# Viral life cycle - HIV-1 - Nocardioides piscis
KEGG pathway npi03250
Organism: Nocardioides piscis (Prokaryotes > Bacteria > Actinomycetota > Nocardioides)
The steps and any description are KEGG's general ones. This genome's genes are matched to them by orthology.
Class: Genetic Information Processing > Information processing in viruses

[Genes]
  G7071_05125: peptidylprolyl isomerase [K03767; EC 5.2.1.8]
